Organism: Salmonella enterica subsp. enterica serovar Typhimurium str. SL1344. Proteins placed by automatic annotation (unreviewed entries).

Member. Genes: ycjI (SL1344_1610, A0A0H3NLM6)
  L-alanyl-gamma-D-glutamyl-meso-2,6-diaminopimelate + H2O = L-alanyl-D-glutamate + meso-2,6-diaminopimelate [RHEA:28398]

Pathway: peptidoglycan degradation (cell wall degradation) in Salmonella enterica subsp. enterica serovar Typhimurium str. SL1344.
